Organism: Cytobacillus praedii. Proteins placed by automatic annotation (unreviewed entries).

Sub-pathway: phosphatidylethanolamine from CDP-diacylglycerol
Step 2 of 2: phosphatidylserine decarboxylase (EC 4.1.1.65). Genes: psd (E0Y62_10855, A0A4R1B1A8)
  a 1,2-diacyl-sn-glycero-3-phospho-L-serine + H(+) = a 1,2-diacyl-sn-glycero-3-phosphoethanolamine + CO2 [RHEA:20828]

Pathway: phosphatidylethanolamine biosynthesis (phospholipid metabolism) in Cytobacillus praedii.
